Organism: Mycolicibacterium chubuense NBB4. Proteins placed by automatic annotation (unreviewed entries).

Member: 3-carboxyethylcatechol 2,3-dioxygenase (EC 1.13.11.16). Genes: mhpB (Mycch_3688, I4BMB4)
  (2E)-3-(2,3-dihydroxyphenyl)prop-2-enoate + O2 = (2Z,4E,7E)-2-hydroxy-6-oxonona-2,4,7-trienedioate + H(+) [RHEA:25054]
  3-(2,3-dihydroxyphenyl)propanoate + O2 = (2Z,4E)-2-hydroxy-6-oxonona-2,4-dienedioate + H(+) [RHEA:23840]
Member: 3-(3-hydroxy-phenyl)propanoic acid hydroxylase (EC 1.14.13.127). Genes: mhpA (Mycch_3689, I4BMB5)
  (2E)-3-(3-hydroxyphenyl)prop-2-enoate + NADH + O2 + H(+) = (2E)-3-(2,3-dihydroxyphenyl)prop-2-enoate + NAD(+) + H2O [RHEA:27846]
  3-(3-hydroxyphenyl)propanoate + NADH + O2 + H(+) = 3-(2,3-dihydroxyphenyl)propanoate + NAD(+) + H2O [RHEA:24785]

Pathway: 3-phenylpropanoate degradation (aromatic compound metabolism) in Mycolicibacterium chubuense NBB4.
